L-lysine degradation via saccharopine pathway in Tistlia consotensis USBA 355

Class: Amino-acid degradation. Proteins placed by automatic annotation (unreviewed entries).

Sub-pathway: glutaryl-CoA from L-lysine
Step 6 of 6: dihydrolipoyllysine-residue succinyltransferase (EC 2.3.1.61). Genes: SAMN05428998_10437 (A0A1Y6BEM5)
  N(6)-[(R)-dihydrolipoyl]-L-lysyl-[protein] + succinyl-CoA = N(6)-[(R)-S(8)-succinyldihydrolipoyl]-L-lysyl-[protein] + CoA [RHEA:15213]
